Pentose phosphate pathway in Oleispira antarctica RB-8

Class: Carbohydrate degradation. Proteins placed by automatic annotation (unreviewed entries).

Sub-pathway: D-ribose 5-phosphate from D-ribulose 5-phosphate (non-oxidative stage)
Step 1 of 1: ribose-5-phosphate isomerase (EC 5.3.1.6). Genes: rpiA (OLEAN_C35430, R4YV77)
  aldehydo-D-ribose 5-phosphate = D-ribulose 5-phosphate [RHEA:14657]

Sub-pathway: D-glyceraldehyde 3-phosphate and beta-D-fructose 6-phosphate from D-ribose 5-phosphate and D-xylulose 5-phosphate (non-oxidative stage)
Step 2 of 3: transaldolase (EC 2.2.1.2). Genes: talAB (OLEAN_C18160, R4YME6)
  D-sedoheptulose 7-phosphate + D-glyceraldehyde 3-phosphate = D-erythrose 4-phosphate + beta-D-fructose 6-phosphate [RHEA:17053]

Sub-pathway: D-ribulose 5-phosphate from D-glucose 6-phosphate (oxidative stage)
Step 1 of 3: glucose-6-phosphate dehydrogenase (NADP(+)) (EC 1.1.1.49); glucose-6-phosphate dehydrogenase [NAD(P)(+)] (EC 1.1.1.363). Genes: zwf (OLEAN_C25160, R4YNV1)
  D-glucose 6-phosphate + NADP(+) = 6-phospho-D-glucono-1,5-lactone + NADPH + H(+) [RHEA:15841]
Step 2 of 3: 6-phosphogluconolactonase (EC 3.1.1.31). Genes: pgl (OLEAN_C25150, R4YNN2)
  6-phospho-D-glucono-1,5-lactone + H2O = 6-phospho-D-gluconate + H(+) [RHEA:12556]
